Lipoprotein biosynthesis (N-acyl transfer) in Sideroxydans lithotrophicus ES-1

Class: Protein modification. Proteins placed by automatic annotation (unreviewed entries).

Member: apolipoprotein N-acyltransferase (EC 2.3.1.269). Genes: lnt (Slit_0466, D5CM93)
  N-terminal S-1,2-diacyl-sn-glyceryl-L-cysteinyl-[lipoprotein] + a glycerophospholipid = N-acyl-S-1,2-diacyl-sn-glyceryl-L-cysteinyl-[lipoprotein] + a 2-acyl-sn-glycero-3-phospholipid + H(+) [RHEA:48228]
